Organism: Pedobacter terrae. Proteins placed by automatic annotation (unreviewed entries).

Sub-pathway: FMN from riboflavin (ATP route)
Step 1 of 1: riboflavin kinase (EC 2.7.1.26); FAD synthase (EC 2.7.7.2). Genes: SAMN05421827_105208 (A0A1G7TF79)
  riboflavin + ATP = FMN + ADP + H(+) [RHEA:14357]
  FMN + ATP + H(+) = FAD + diphosphate [RHEA:17237]

Pathway: FMN biosynthesis (cofactor biosynthesis) in Pedobacter terrae.
